Pathway: Nitrotoluene degradation - Magnetospirillum sp. XM-1
KEGG pathway magx00633
Organism: Magnetospirillum sp. XM-1 (Prokaryotes > Bacteria > Alphaproteobacteria > Magnetospirillum)
Projected from a reference pathway through KEGG orthologs, so not all of it need apply to this organism.
Class: Metabolism > Xenobiotics biodegradation and metabolism

[Reactions]
- 2,4-Diamino-6-nitrotoluene <=> 2,4-Diamino-6-hydroxylaminotoluene (R08034, EC 1.12.99.6). Catalysed by anaerobic carbon-monoxide dehydrogenase iron sulfur subunit: XM1_2181; hydrogenase large subunit: hyaB (XM1_0662), hybC (XM1_3917); hydrogenase small subunit: hyaA (XM1_0661), hybO (XM1_3914); uptake hydrogenase small subunit: hupS (XM1_2235), XM1_2645; uptake hydrogenase large subunit: hupL (XM1_2236), XM1_2644, hupK (XM1_3920).
- 2,4-Diamino-6-hydroxylaminotoluene <=> 2,4,6-Triaminotoluene (R08035, EC 1.8.1.22). Catalysed by dissimilatory sulfite reductase alpha subunit: dsrA (XM1_4244); dissimilatory sulfite reductase beta subunit: dsrB (XM1_4245); dissimilatory sulfite reductase flavoprotein subunit: XM1_4252.
